IMP biosynthesis via salvage pathway in Clostridium carboxidivorans P7

Class: Purine metabolism. Proteins placed by automatic annotation (unreviewed entries).

Sub-pathway: IMP from hypoxanthine
Step 1 of 1: hypoxanthine phosphoribosyltransferase (EC 2.4.2.8). Genes: CcarbDRAFT_3063 (C6PW96), CcarbDRAFT_4505 (C6Q0D8)
  IMP + diphosphate = hypoxanthine + 5-phospho-alpha-D-ribose 1-diphosphate [RHEA:17973]
  GMP + diphosphate = guanine + 5-phospho-alpha-D-ribose 1-diphosphate [RHEA:25424]
